Organism: Fontibacillus phaseoli. Proteins placed by automatic annotation (unreviewed entries).

Member: tRNA (guanine(46)-N(7))-methyltransferase (EC 2.1.1.33). Genes: trmB (DFP94_10324, A0A369BKT1)
  guanosine(46) in tRNA + S-adenosyl-L-methionine = N(7)-methylguanosine(46) in tRNA + S-adenosyl-L-homocysteine [RHEA:42708]

Pathway: N(7)-methylguanine-tRNA biosynthesis (trna modification) in Fontibacillus phaseoli.
